L-methionine biosynthesis via de novo pathway in Fundicoccus ignavus

Class: Amino-acid biosynthesis. Proteins placed by automatic annotation (unreviewed entries).

Sub-pathway: L-homoserine from L-aspartate
Step 1 of 3: aspartate kinase (EC 2.7.2.4). Genes: GIY09_10315 (A0A6I2GLW9)
  L-aspartate + ATP = 4-phospho-L-aspartate + ADP [RHEA:23776]
Step 2 of 3: aspartate-semialdehyde dehydrogenase (EC 1.2.1.11). Genes: asd (GIY09_05875, A0A6I2GFD7)
  L-aspartate 4-semialdehyde + phosphate + NADP(+) = 4-phospho-L-aspartate + NADPH + H(+) [RHEA:24284]
Step 3 of 3: homoserine dehydrogenase (EC 1.1.1.3). Genes: GIY09_10320 (A0A6I2GEI9)
  L-homoserine + NADP(+) = L-aspartate 4-semialdehyde + NADPH + H(+) [RHEA:15761]

Sub-pathway: O-acetyl-L-homoserine from L-homoserine
Step 1 of 1: homoserine O-acetyltransferase (EC 2.3.1.31). Genes: metA (GIY09_05435, A0A6I2GL84)
  L-homoserine + acetyl-CoA = O-acetyl-L-homoserine + CoA [RHEA:13701]
